Glycerophospholipid metabolism in Eggerthia catenaformis OT 569 = DSM 20559

Class: Membrane lipid metabolism. Proteins placed by automatic annotation (unreviewed entries).

Member: glycerol-3-phosphate dehydrogenase [NAD(P)(+)] (EC 1.1.1.94); glycerol-3-phosphate dehydrogenase (NAD(+)) (EC 1.1.1.8). Genes: gpsA (HMPREF9943_00443, M2Q310)
  sn-glycerol 3-phosphate + NAD(+) = dihydroxyacetone phosphate + NADH + H(+) [RHEA:11092]
  sn-glycerol 3-phosphate + NADP(+) = dihydroxyacetone phosphate + NADPH + H(+) [RHEA:11096]
